Organism: Kribbella steppae. Proteins placed by automatic annotation (unreviewed entries).

Sub-pathway: L-serine from 3-phospho-D-glycerate
Step 1 of 3: phosphoglycerate dehydrogenase (EC 1.1.1.95); 2-oxoglutarate reductase (EC 1.1.1.399). Genes: EV652_111212 (A0A4R2H655)
  (2R)-3-phosphoglycerate + NAD(+) = 3-phosphooxypyruvate + NADH + H(+) [RHEA:12641]
  (R)-2-hydroxyglutarate + NAD(+) = 2-oxoglutarate + NADH + H(+) [RHEA:49612]
Step 2 of 3: phosphoserine transaminase (EC 2.6.1.52). Genes: EV652_110161 (A0A4R2H6Y5)
  O-phospho-L-serine + 2-oxoglutarate = 3-phosphooxypyruvate + L-glutamate [RHEA:14329]
  4-(phosphooxy)-L-threonine + 2-oxoglutarate = (R)-3-hydroxy-2-oxo-4-phosphooxybutanoate + L-glutamate [RHEA:16573]
Step 3 of 3: phosphoserine phosphatase (EC 3.1.3.3). Genes: EV652_116172 (A0A4R2H3M6)
  O-phospho-L-serine + H2O = L-serine + phosphate [RHEA:21208]
  O-phospho-D-serine + H2O = D-serine + phosphate [RHEA:24873]

Pathway: L-serine biosynthesis (amino-acid biosynthesis) in Kribbella steppae.
